Organism: Erigeron canadensis
Source: MapMan bin assignment (PLAZA 5.0)

Genes assigned to this bin (1):
- ECA234G0664

MapMan bin: RNA processing > RNA surveillance > exosome complex > associated co-factor activities > poly(A) RNA polymerase (TRF4)
Identifier: 16.4.1.2.5
Parent bin: RNA processing > RNA surveillance > exosome complex > associated co-factor activities
